Organism: Algoriphagus formosus. Proteins placed by automatic annotation (unreviewed entries).

Sub-pathway: D-ribose 5-phosphate from beta-D-ribopyranose
Step 2 of 2: ribokinase (EC 2.7.1.15). Genes: rbsK (E1898_01920, A0A4V3ASD7)
  D-ribose + ATP = D-ribose 5-phosphate + ADP + H(+) [RHEA:13697]

Pathway: D-ribose degradation (carbohydrate metabolism) in Algoriphagus formosus.
